Organism: archaeon GW2011 AR20, genome GCA_000830315.1 (Other_Archaea); 2 of 11 orthologous groups of one pathway present.

- ThiS, Sulfur carrier protein ThiS (COG2104): QT11_C0001G1041 (AJF63165.1, 64 aa)
- ThiH, 2-iminoacetate synthase ThiH (COG1060; EC 4.1.99.19): QT11_C0001G0539 (AJF62681.1, 459 aa)
  L-tyrosine + S-adenosyl-L-methionine + NADPH = 2-iminoacetate + 4-methylphenol + 5'-deoxyadenosine + L-methionine + NADP(+)
Not found in this genome: ThiC (COG0422), ThiD (COG0351), ThiE (COG0352), ThiI (COG0301), ThiG (COG2022), ThiL (COG0611), ThiM (COG2145), ThiN (COG1564), ThiR (COG1992)

Pathway or system: Thiamine biosynthesis.
